Ether lipid metabolism - Actinopolyspora erythraea
KEGG pathway aey00565
Organism: Actinopolyspora erythraea (Prokaryotes > Bacteria > Actinomycetota > Actinopolyspora)
Derived from the reference map by orthology, which does not show that the pathway is active here.
Only part of this genome's gene assignments is listed here.
Class: Metabolism > Lipid metabolism

Reactions
Acylglycerone phosphate => O-Alkylglycerone phosphate. Acylglycerone phosphate + Long-chain alcohol <=> O-Alkylglycerone phosphate + Long-chain acid anion (R04311, EC 2.5.1.26). Catalysed by alkyldihydroxyacetonephosphate synthase: CDG81_18755.
